Organism: Methyloversatilis universalis FAM5. Proteins placed by automatic annotation (unreviewed entries).

Sub-pathway: 5-aminolevulinate from L-glutamyl-tRNA(Glu)
Step 1 of 2: glutamyl-tRNA reductase (EC 1.2.1.70). Genes: hemA (METUNv1_03790, F5RHJ3)
  (S)-4-amino-5-oxopentanoate + tRNA(Glu) + NADP(+) = L-glutamyl-tRNA(Glu) + NADPH + H(+) [RHEA:12344]
Step 2 of 2: glutamate-1-semialdehyde 2,1-aminomutase (EC 5.4.3.8). Genes: hemL (METUNv1_03305, F5RGL2)
  (S)-4-amino-5-oxopentanoate = 5-aminolevulinate [RHEA:14265]

Sub-pathway: coproporphyrinogen-III from 5-aminolevulinate
Step 1 of 4: porphobilinogen synthase (EC 4.2.1.24). Genes: METUNv1_02908 (F5RF31)
  2 5-aminolevulinate = porphobilinogen + 2 H2O + H(+) [RHEA:24064]
Step 2 of 4: hydroxymethylbilane synthase (EC 2.5.1.61). Genes: hemC (METUNv1_03843, F5RHP5)
  4 porphobilinogen + H2O = hydroxymethylbilane + 4 NH4(+) [RHEA:13185]
Step 3 of 4: uroporphyrinogen-III synthase (EC 4.2.1.75). Genes: METUNv1_03844 (F5RHP6)
  hydroxymethylbilane = uroporphyrinogen III + H2O [RHEA:18965]
Step 4 of 4: uroporphyrinogen decarboxylase (EC 4.1.1.37). Genes: hemE (METUNv1_03481, F5RG86)
  uroporphyrinogen III + 4 H(+) = coproporphyrinogen III + 4 CO2 [RHEA:19865]

Sub-pathway: protoporphyrinogen-IX from coproporphyrinogen-III (AdoMet route)
Step 1 of 1: coproporphyrinogen dehydrogenase (EC 1.3.98.3). Genes: METUNv1_02553 (F5RE35)
  coproporphyrinogen III + 2 S-adenosyl-L-methionine = protoporphyrinogen IX + 2 5'-deoxyadenosine + 2 L-methionine + 2 CO2 [RHEA:15425]

Sub-pathway: protoporphyrinogen-IX from coproporphyrinogen-III (O2 route)
Step 1 of 1: coproporphyrinogen oxidase (EC 1.3.3.3). Genes: hemF (METUNv1_03850, F5RHQ2)
  coproporphyrinogen III + O2 + 2 H(+) = protoporphyrinogen IX + 2 CO2 + 2 H2O [RHEA:18257]

Sub-pathway: protoporphyrin-IX from protoporphyrinogen-IX
Step 1 of 1. Genes: METUNv1_03548 (F5RGV7)
  protoporphyrinogen IX + 3 A = protoporphyrin IX + 3 AH2 [RHEA:62000]

Pathway: protoporphyrin-IX biosynthesis (porphyrin-containing compound metabolism) in Methyloversatilis universalis FAM5.
